Carbohydrates and related molecules in Frateuria terrea CGMCC 1 7053
Subsystem of EMBL GEMs Frateuria terrea CGMCC 1 7053, a genome-scale metabolic model of Frateuria terrea CGMCC 1 7053. It holds 5 reactions and 4 genes.
The model file names no subsystems; reactions are grouped by the subsystem or pathway that their identifiers have in BiGG, VMH, KEGG or MetaCyc, so a group may be only a fragment of its pathway.

1. FORAMD, EC 3.5.1.49
   H2O + Formamide => Formate + Ammonium  (cytosol)
   Genes: WP_091339453.1

2. Glyoxalate carboligase, EC 4.1.1.47
   2 Glyoxylate + H+ => CO2 + 2 Hydroxy 3 oxopropanoate  (cytosol)
   Genes: WP_091334800.1

3. 2 hydroxy 3 oxopropionate reductase  NAD, EC 1.1.1, 1.1.1.60
   (R)-Glycerate + NAD+ <=> H+ + NADH + 2 Hydroxy 3 oxopropanoate  (cytosol)

4. Methyl cis aconitase
   2-Methylcitrate <=> Methylisocitrate  (cytosol)
   Genes: WP_091337049.1

5. Maltodextrin glucosidase  dextrin
   2 H2O + Dextrin => 2 D-Glucose  (cytosol)
   Genes: WP_091336188.1

Genes: WP_091339453.1, WP_091334800.1, WP_091337049.1, WP_091336188.1